A KEGG organism pathway
Organism: Apis mellifera (honey bee) (Eukaryotes > Animals > Insects > Hymenoptera)
Genes are placed on KEGG's reference pathway by orthology. The organism may not use every step.

Genes
* Sec61alpha (725571): protein transport protein Sec61 subunit alpha [K10956]
* Sec61beta (724188): protein transport protein Sec61 subunit beta [K09481]
* 726721: protein transport protein Sec61 subunit gamma isoform X1 [K07342]
* Trp1 (410916): translocation protein SEC62 isoform X1 [K12275]
* Sec63 (412505): translocation protein SEC63 homolog [K09540]
* Rpn1 (726087): dolichyl-diphosphooligosaccharide--protein glycosyltransferase subunit 1 [K12666]
* OstDelta (412045): dolichyl-diphosphooligosaccharide--protein glycosyltransferase subunit 2 [K12667]
* Dad1 (727568): dolichyl-diphosphooligosaccharide--protein glycosyltransferase subunit DAD1 [K12668]
* Ostgamma (412141): tumor suppressor candidate 3 [K12669, K19478]
* Ost48 (552051): dolichyl-diphosphooligosaccharide--protein glycosyltransferase 48 kDa subunit [K12670]
* Stt3A (409265): dolichyl-diphosphooligosaccharide--protein glycosyltransferase subunit STT3A [K07151; EC 2.4.99.18]
* Stt3B (551853): STT3, subunit of the oligosaccharyltransferase complex, homolog [K07151; EC 2.4.99.18]
* GCS1 (411730): mannosyl-oligosaccharide glucosidase GCS1 [K01228; EC 3.2.1.106]
* 409414: kinectin isoform X1 [K14000]
* Sil1 (724587): nucleotide exchange factor SIL1 [K14001]
* Grp170 (551763): hypoxia up-regulated protein 1 isoform X2 [K09486]
* Hsc70-3 (409587): heat shock protein cognate 3 precursor [K09490; EC 5.6.1.10]
* shv (552223): dnaJ homolog shv [K09517]
* 552151: dnaJ homolog subfamily [K09521]

Name of this pathway: Protein processing in endoplasmic reticulum - Apis mellifera (honey bee)
KEGG pathway ame04141
Class: Genetic Information Processing > Folding, sorting and degradation
